A KEGG organism pathway
Organism: Marinobacterium rhizophilum (Prokaryotes > Bacteria > other Gammaproteobacteria > Marinobacterium)
The steps and any description are KEGG's general ones. This genome's genes are matched to them by orthology.
Only part of this genome's gene assignments is listed here.

Genes:
* pnp (KDW95_16590): polyribonucleotide nucleotidyltransferase [K00962; EC 2.7.7.8]
* ruvC (KDW95_08740): crossover junction endodeoxyribonuclease RuvC [K01159; EC 3.1.21.10]
* dnaB (KDW95_11395): replicative DNA helicase [K02314; EC 5.6.2.3]
* dnaG (KDW95_11630): DNA primase [K02316; EC 2.7.7.101]
* polA (KDW95_16410): DNA polymerase I [K02335; EC 2.7.7.7]
* dnaE (KDW95_13355): DNA polymerase III subunit alpha [K02337; EC 2.7.7.7]
* dnaN (KDW95_16035): DNA polymerase III subunit beta [K02338; EC 2.7.7.7]
* KDW95_07650: DNA polymerase III subunit delta' [K02341; EC 2.7.7.7]
* KDW95_04895: 3'-5' exonuclease [K02342; EC 2.7.7.7]
* dnaX (KDW95_08305): DNA polymerase III subunit gamma/tau [K02343; EC 2.7.7.7]
* ssb (KDW95_17565): single-stranded DNA-binding protein [K03111]
* KDW95_01530: DNA topoisomerase III [K03169; EC 5.6.2.1]
* KDW95_03105: hypothetical protein [K03546]
* sbcD (KDW95_03100): DNA repair protein SbcD/Mre11 [K03547]
* ruvB (KDW95_08725): holliday junction DNA helicase RuvB [K03551; EC 5.6.2.4]
* recA (KDW95_13265): recombination protein RecA [K03553]
* recD (KDW95_09375): exodeoxyribonuclease V alpha subunit [K03581; EC 3.1.11.5]
* recB (KDW95_09380): exodeoxyribonuclease V beta subunit [K03582; EC 3.1.11.5]
* recC (KDW95_09385): exodeoxyribonuclease V gamma subunit [K03583; EC 3.1.11.5]
* recO (KDW95_21600): DNA repair protein RecO (recombination protein O) [K03584]
* recF (KDW95_16030): DNA replication and repair protein RecF [K03629]
* recN (KDW95_13935): DNA repair protein RecN (Recombination protein N) [K03631]
* recG (KDW95_15730): ATP-dependent DNA helicase RecG [K03655; EC 5.6.2.4]
* uvrD (KDW95_16395): ATP-dependent DNA helicase UvrD/PcrA/SRS2 [K03657; EC 5.6.2.4]
* KDW95_14400: primosomal protein N' [K04066; EC 5.6.2.4]
* recR (KDW95_08295): recombination protein RecR [K06187]
* recJ (KDW95_13780): single-stranded-DNA-specific exonuclease [K07462; EC 3.1.-.-]

Name of this pathway: Homologous recombination - Marinobacterium rhizophilum
KEGG pathway mrz03440
Class: Genetic Information Processing > Replication and repair

Homologous recombination (HR) is essential for the accurate repair of DNA double-strand breaks (DSBs), potentially lethal lesions. HR takes place in the late S-G2 phase of the cell cycle and involves the generation of a single-stranded region of DNA, followed by strand invasion, formation of a Holliday junction, DNA synthesis using the intact strand as a template, branch migration and resolution. It is investigated that RecA/Rad51 family proteins play a central role. The breast cancer susceptibility protein Brca2 and the RecQ helicase BLM (Bloom syndrome mutated) are tumor suppressors that maintain genome integrity, at least in part, through HR.
